Organism: Tianweitania sediminis. Proteins placed by automatic annotation (unreviewed entries).

Sub-pathway: 3-deoxy-D-manno-octulosonate from D-ribulose 5-phosphate
Step 2 of 3: 3-deoxy-8-phosphooctulonate synthase (EC 2.5.1.55). Genes: kdsA (J5Y06_20240, A0A8J7ULQ3)
  D-arabinose 5-phosphate + phosphoenolpyruvate + H2O = 3-deoxy-alpha-D-manno-2-octulosonate-8-phosphate + phosphate [RHEA:14053]

Pathway: 3-deoxy-D-manno-octulosonate biosynthesis (carbohydrate biosynthesis) in Tianweitania sediminis.
